A KEGG organism pathway
Organism: Oryx dammah (scimitar-horned oryx) (Eukaryotes > Animals > Mammals > Artiodactyla)
Derived from the reference map by orthology, which does not show that the pathway is active here.

## Interactions and regulation (reference wiring, genes placed by orthology)
  Key: -> activation, -| inhibition, => induced expression, =| repressed expression, --- binding, -+- dissociation, ..> indirect effect, -/- lost interaction, ... state change.
  CSF1 -> CSF1R
  CSF1R -> GRB2; PIK3R2 group (PIK3R2, PIK3R1, PIK3CB, PIK3CA, PIK3CD, 120856226 [PIK3R1_2_3]) (indirect effect)
  GRB2 -> MAPK1/MAPK3/120882996 [ERK] (indirect effect)
  PIK3R2 group -> AKT2/AKT1/AKT3 (indirect effect)
  IFNG -> IFNGR1/IFNGR2
  IFNGR1/IFNGR2 -> STAT1 (indirect effect)
  STAT1 -| TRAF6/TRAF2 (indirect effect)
  TRAF6/TRAF2 -> the complex of MAP3K7 + TAB1/TAB2
  TRAF6/TRAF2 --- LCK/FYN; GAB2
  TRAF6/TRAF2 -> RAC1; MAP3K14 (indirect effect)
  LCK/FYN -> PIK3R2 group (indirect effect)
  MAP3K14 -> CHUK (phosphorylation)
  CHUK -> NFKB2 (phosphorylation)
  NFKB2 => NFATC1; 120860069 [IFNB] group (120860069 [IFNB], 120860132 [IFNB], 120860137 [IFNB], 120862218 [IFNB], 120862226 [IFNB], 120862257 [IFNB])
  GAB2 --- PLCG2
  RAC1 -> NOX1 group (NOX1, NCF2, NCF1, 120872959 [CYBA], 120858568 [NCF4], 120861194 [NCF4])
  IL1A/IL1B -> IL1R1
  IL1R1 -> TRAF6/TRAF2 (indirect effect)
  CYLD -| TRAF6/TRAF2
  CYLD --- SQSTM1
  SQSTM1 --- TRAF6/TRAF2
  TNF -> TNFRSF1A
  TNFRSF1A -> TRAF6/TRAF2
  TGFB1/TGFB2 -> TGFBR1/TGFBR2
  TNFRSF11B -| TNFSF11
  TNFSF11 -> TNFRSF11A
  TNFRSF11A -> TRAF6/TRAF2
  TNFRSF11A -> BTK/TEC (indirect effect)
  TNFRSF11A -> FCGR1A/120855416 [FCGR2B]; TYROBP (phosphorylation, indirect effect)
  BTK/TEC -> PLCG2 (phosphorylation)
  BTK/TEC --- BLNK/LCP2
  BLNK/LCP2 --- PLCG2
  FHL2 -| TRAF6/TRAF2
  MAP3K7 -> MAP2K1/120860906 [MAP2K1]; MAP2K6; MAP2K7 (phosphorylation, indirect effect)
  MAP3K7 -> IKBKB (phosphorylation)
  IKBKB phosphorylates NFKBIA
  NFKBIA -+- NFKB1/RELA
  NFKB1/RELA => NFATC1; 120860069 [IFNB] group
  MAP2K6 -> MAPK12 group (MAPK12, MAPK11, MAPK13, MAPK14) (phosphorylation)
  MAPK12 group -> FOS group (FOS, FOSL1, FOSL2, FOSB, JUN, JUND, JUNB) (phosphorylation)
  FOS group => NFATC1; 120860069 [IFNB] group; CTSK; ACP5; CALCR; ITGB3
  MAP2K7 -> MAPK10/MAPK9/MAPK8 (phosphorylation)
  MAPK10/MAPK9/MAPK8 -> FOS group (phosphorylation)
  the complex of OSCAR/120871897 [LILR] + FCGR1A/120855416 [FCGR2B] --- SYK
  SYK -> BLNK/LCP2 (phosphorylation)
  the complex of TREM2 group (TREM2, SIRPA, 120868587 [SIRPA_B1_G], 120868588 [SIRPA_B1_G]) + TYROBP --- SYK
  Hydrogen peroxide -> MAPK12 group; MAPK10/MAPK9/MAPK8 (indirect effect)
  PPP3CA group (PPP3CA, PPP3CB, PPP3CC, PPP3R1, PPP3R2) -> NFATC1 (dephosphorylation)
  NFATC1 => CTSK; ACP5; CALCR; ITGB3
  120860069 [IFNB] group -> IFNAR1/IFNAR2
  IFNAR1/IFNAR2 --- JAK1/TYK2
  JAK1/TYK2 -> STAT1/STAT2 (phosphorylation)
  STAT1/STAT2 --- IRF9
  IRF9 -| FOS (indirect effect)
  SOCS1/SOCS3 --- JAK1/TYK2
  CAMK4 -> CREB1 (phosphorylation)
  CREB1 => CTSK; ACP5; CALCR; ITGB3; FOS
  PPARG => FOS

## Genes
  PIK3CB (120857849): phosphatidylinositol 4,5-bisphosphate 3-kinase catalytic subunit beta isoform [K00922; EC 2.7.1.153]
  PIK3CA (120871400): phosphatidylinositol 4,5-bisphosphate 3-kinase catalytic subunit alpha isoform [K00922; EC 2.7.1.153]
  PIK3CD (120880186): phosphatidylinositol 4,5-bisphosphate 3-kinase catalytic subunit delta isoform isoform X1 [K00922; EC 2.7.1.153]
  CTSK (120855928): cathepsin K [K01371; EC 3.4.22.38]
  NFKB1 (120861869): nuclear factor NF-kappa-B p105 subunit isoform X1 [K02580]
  120856226: phosphatidylinositol 3-kinase regulatory subunit gamma [K02649]
  PIK3R2 (120864210): phosphatidylinositol 3-kinase regulatory subunit beta isoform X1 [K02649]
  PIK3R1 (120879604): phosphatidylinositol 3-kinase regulatory subunit alpha isoform X1 [K02649]
  TNF (120870534): tumor necrosis factor [K03156]
  TNFRSF1A (120858711): tumor necrosis factor receptor superfamily member 1A [K03158]
  TRAF2 (120852193): TNF receptor-associated factor 2 isoform X1 [K03173; EC 2.3.2.27]
  TRAF6 (120876881): TNF receptor-associated factor 6 [K03175; EC 2.3.2.27]
  PPP3CA (120861873): serine/threonine-protein phosphatase 2B catalytic subunit alpha isoform isoform X1 [K04348; EC 3.1.3.16]
  PPP3CB (120865288): serine/threonine-protein phosphatase 2B catalytic subunit beta isoform isoform X1 [K04348; EC 3.1.3.16]
  PPP3CC (120865483): serine/threonine-protein phosphatase 2B catalytic subunit gamma isoform isoform X1 [K04348; EC 3.1.3.16]
  GRB2 (120866765): growth factor receptor-bound protein 2 [K04364]
  MAP2K1 (120852527): dual specificity mitogen-activated protein kinase kinase 1 isoform X1 [K04368; EC 2.7.12.2]
  120860906: dual specificity mitogen-activated protein kinase kinase 1 isoform X1 [K04368; EC 2.7.12.2]
  MAPK1 (120871418): mitogen-activated protein kinase 1 [K04371; EC 2.7.11.24]
  MAPK3 (120876943): mitogen-activated protein kinase 3 [K04371; EC 2.7.11.24]
  120882996: mitogen-activated protein kinase 1-like [K04371; EC 2.7.11.24]
  FOS (120852702): proto-oncogene c-Fos [K04379]
  IL1A (120851458): interleukin-1 alpha [K04383]
  IL1R1 (120883612): interleukin-1 receptor type 1 [K04386]
  TGFBR2 (120867879): TGF-beta receptor type-2 isoform X1 [K04388; EC 2.7.11.30]
  RAC1 (120856144): ras-related C3 botulinum toxin substrate 1 [K04392]
  TAB1 (120857622): TGF-beta-activated kinase 1 and MAP3K7-binding protein 1 isoform X1 [K04403]
  TAB2 (120862594): TGF-beta-activated kinase 1 and MAP3K7-binding protein 2 [K04404]
  MAP3K7 (120862713): mitogen-activated protein kinase kinase kinase 7 isoform X1 [K04427; EC 2.7.11.25]
  MAP2K7 (120863895): dual specificity mitogen-activated protein kinase kinase 7 isoform X1 [K04431; EC 2.7.12.2]
  MAP2K6 (120866612): dual specificity mitogen-activated protein kinase kinase 6 isoform X1 [K04433; EC 2.7.12.2]
  MAPK10 (120861535): mitogen-activated protein kinase 10 isoform X1 [K04440; EC 2.7.11.24]
  MAPK9 (120864358): mitogen-activated protein kinase 9 isoform X1 [K04440; EC 2.7.11.24]
  MAPK8 (120865345): mitogen-activated protein kinase 8 isoform X1 [K04440; EC 2.7.11.24]
  MAPK12 (120857807): mitogen-activated protein kinase 12 [K04441; EC 2.7.11.24]
  MAPK11 (120857808): mitogen-activated protein kinase 11 isoform X1 [K04441; EC 2.7.11.24]
  MAPK13 (120870210): mitogen-activated protein kinase 13 isoform X1 [K04441; EC 2.7.11.24]
  MAPK14 (120870211): mitogen-activated protein kinase 14 isoform X1 [K04441; EC 2.7.11.24]
  NFATC1 (120880955): nuclear factor of activated T-cells, cytoplasmic 1 isoform X1 [K04446]
  JUN (120857086): transcription factor AP-1 [K04448]
  JUND (120864260): transcription factor jun-D [K04449]
  AKT2 (120872394): RAC-beta serine/threonine-protein kinase isoform X1 [K04456; EC 2.7.11.1]
  AKT1 (120875130): RAC-alpha serine/threonine-protein kinase [K04456; EC 2.7.11.1]
  AKT3 (120880303): RAC-gamma serine/threonine-protein kinase isoform X1 [K04456; EC 2.7.11.1]
  MAP3K14 (120866995): mitogen-activated protein kinase kinase kinase 14 [K04466; EC 2.7.11.25]
  CHUK (120873530): inhibitor of nuclear factor kappa-B kinase subunit alpha isoform X1 [K04467; EC 2.7.11.10]
  NFKB2 (120873568): nuclear factor of kappa light polypeptide gene enhancer in B-cells 2 [K04469]
  FOSL1 (120874684): fos-related antigen 1 [K04502]
  IL1B (120851459): interleukin-1 beta [K04519]
  CALCR (120877869): calcitonin receptor [K04576]
  TGFBR1 (120862774): TGF-beta receptor type-1 isoform X1 [K04674; EC 2.7.11.30]
  IFNG (120857709): interferon gamma [K04687]
  IRF9 (120853461): interferon regulatory factor 9 [K04693]
  SOCS1 (120855768): suppressor of cytokine signaling 1 [K04694]
  SOCS3 (120866823): suppressor of cytokine signaling 3 [K04696]
  NFKBIA (120875083): NF-kappa-B inhibitor alpha [K04734]
  RELA (120874649): transcription factor p65 [K04735]
  ITPR1 (120867669): inositol 1,4,5-trisphosphate receptor type 1 isoform X1 [K04958]
  ITPR2 (120858499): inositol 1,4,5-trisphosphate receptor type 2 [K04959]
  ITPR3 (120869823): inositol 1,4,5-trisphosphate receptor type 3 isoform X1 [K04960]
  CSF1R (120863405): macrophage colony-stimulating factor 1 receptor [K05090; EC 2.7.10.1]
  IFNAR1 (120854366): interferon receptor 1 [K05130]
  IFNAR2 (120854347): interferon receptor 2 [K05131]
  IFNGR1 (120863075): interferon gamma receptor 1 isoform X1 [K05132]
  IFNGR2 (120854372): interferon gamma receptor 2 [K05133]
  TNFRSF11A (120880868): tumor necrosis factor receptor superfamily member 11A [K05147]
  TNFRSF11B (120879011): tumor necrosis factor receptor superfamily member 11B [K05148]
  120860069: interferon beta-2-like [K05415]
  120860132: interferon beta-2-like [K05415]
  120860137: interferon beta-2-like [K05415]
  120862218: interferon beta-2 [K05415]
  120862226: interferon beta-2-like [K05415]
  120862257: interferon beta-2-like [K05415]
  CSF1 (120856721): macrophage colony-stimulating factor 1 [K05453]
  TNFSF11 (120883183): tumor necrosis factor ligand superfamily member 11 [K05473]
  FYN (120862488): tyrosine-protein kinase Fyn isoform X1 [K05703; EC 2.7.10.2]
  ATP2A3 (120866166): sarcoplasmic/endoplasmic reticulum calcium ATPase 3 isoform X1 [K05853; EC 7.2.2.10]
  ATP2A2 (120871032): sarcoplasmic/endoplasmic reticulum calcium ATPase 2 [K05853; EC 7.2.2.10]
  ATP2A1 (120876547): sarcoplasmic/endoplasmic reticulum calcium ATPase 1 isoform X1 [K05853; EC 7.2.2.10]
  SYK (120867678): tyrosine-protein kinase SYK isoform X1 [K05855; EC 2.7.10.2]
  LCK (120854212): tyrosine-protein kinase Lck [K05856; EC 2.7.10.2]
  PLCG2 (120873247): 1-phosphatidylinositol 4,5-bisphosphate phosphodiesterase gamma-2 [K05859; EC 3.1.4.11]
  CAMK4 (120863455): calcium/calmodulin-dependent protein kinase type IV [K05869; EC 2.7.11.17]
  CREB1 (120854564): cyclic AMP-responsive element-binding protein 1 isoform X1 [K05870]
  PPP3R1 (120851376): calcineurin subunit B type 1 [K06268]
  PPP3R2 (120864045): calcineurin subunit B type 2 [K06268]
  ITGB3 (120866975): integrin beta-3 [K06493]
  FCGR1A (120855951): high affinity immunoglobulin gamma Fc receptor I [K06498]
  120871897: leukocyte immunoglobulin-like receptor subfamily A member 5 isoform X1 [K06512]
  120868587: tyrosine-protein phosphatase non-receptor type substrate 1-like [K06551]
  120868588: LOW QUALITY PROTEIN: signal-regulatory protein beta-1-like [K06551]
  SIRPA (120868862): tyrosine-protein phosphatase non-receptor type substrate 1 isoform X1 [K06551]
  IKBKB (120865846): inhibitor of nuclear factor kappa-B kinase subunit beta isoform X1 [K07209; EC 2.7.11.10]
  IKBKG (120881825): NF-kappa-B essential modulator isoform X1 [K07210]
  LCP2 (120879691): lymphocyte cytosolic protein 2 [K07361]
  TEC (120862098): tyrosine-protein kinase Tec isoform X1 [K07364; EC 2.7.10.2]
  BTK (120881312): tyrosine-protein kinase BTK isoform X1 [K07370; EC 2.7.10.2]
  BLNK (120873740): B-cell linker protein [K07371]
  TYROBP (120872573): TYRO protein tyrosine kinase binding protein [K07992]
  NOX1 (120881320): NADPH oxidase 1 isoform X1 [K08008]
  120872959: cytochrome b-245 light chain isoform X1 [K08009]
  NCF2 (120880475): neutrophil cytosol factor 2 isoform X1 [K08010]
  NCF1 (120878158): neutrophil cytosol factor 1 [K08011]
  120858568: neutrophil cytosol factor 4 [K08012]
  120861194: neutrophil cytosol factor 4 [K08012]
  GAB2 (120874270): GRB2-associated-binding protein 2 [K08091]
  PPARG (120868104): peroxisome proliferator-activated receptor gamma isoform X1 [K08530]
  CYLD (120872806): ubiquitin carboxyl-terminal hydrolase CYLD [K08601; EC 3.4.19.12]
  JUNB (120864048): transcription factor jun-B [K09028]
  FOSB (120872317): protein FosB [K09029]
  FOSL2 (120851534): fos-like antigen 2 [K09030]
  SPI1 (120876956): transcription factor PU.1 [K09438]
  MITF (120868418): microphthalmia-associated transcription factor isoform X1 [K09455]
  JAK1 (120857038): tyrosine-protein kinase JAK1 [K11217; EC 2.7.10.2]
  TYK2 (120863977): non-receptor tyrosine-protein kinase TYK2 [K11219; EC 2.7.10.2]
  STAT1 (120854684): signal transducer and activator of transcription 1-alpha/beta [K11220]
  STAT2 (120857446): signal transducer and activator of transcription 2 [K11221]
  120855416: low affinity immunoglobulin gamma Fc region receptor II-like [K12560]
  TGFB1 (120872413): transforming growth factor beta-1 proprotein isoform X1 [K13375]
  TGFB2 (120880130): transforming growth factor beta-2 proprotein isoform X1 [K13376]
  OSCAR (120871858): osteoclast-associated immunoglobulin-like receptor [K14377]
  TREM2 (120870144): triggering receptor expressed on myeloid cells 2 [K14378]
  ACP5 (120863924): tartrate-resistant acid phosphatase type 5 [K14379; EC 3.1.3.2]
  FHL2 (120851224): four and a half LIM domains protein 2 [K14380]
  SQSTM1 (120864357): sequestosome-1 isoform X1 [K14381]
  NFATC2 (120869072): nuclear factor of activated T-cells, cytoplasmic 2 isoform X1 [K17332]
  TMEM64 (120878834): transmembrane protein 64 [K26770]

Name of this pathway: Osteoclast differentiation - Oryx dammah (scimitar-horned oryx)
KEGG pathway oda04380
Class: Organismal Systems > Development and regeneration
